# Valine, leucine and isoleucine degradation - Nautilia sp. PV-1
KEGG pathway nap00280
Organism: Nautilia sp. PV-1 (Prokaryotes > Bacteria > Campylobacterota > Nautilia)
Genes are placed on KEGG's reference pathway by orthology. The organism may not use every step.
Class: Metabolism > Amino acid metabolism

Reactions
- L-Leucine <=> 4-Methyl-2-oxopentanoate. L-Leucine + 2-Oxoglutarate <=> 4-Methyl-2-oxopentanoate + L-Glutamate (R01090, EC 2.6.1.42). Catalysed by branched-chain amino acid aminotransferase: C3L23_08095.
- Enzyme N6-(dihydrolipoyl)lysine => Enzyme N6-(lipoyl)lysine. Enzyme N6-(dihydrolipoyl)lysine + NAD+ <=> Enzyme N6-(lipoyl)lysine + NADH + H+ (R07618, EC 1.8.1.4). Catalysed by dihydrolipoyl dehydrogenase: C3L23_03970.
- L-Valine <=> 3-Methyl-2-oxobutanoic acid. L-Valine + 2-Oxoglutarate <=> 3-Methyl-2-oxobutanoic acid + L-Glutamate (R01214, EC 2.6.1.42). Catalysed by branched-chain amino acid aminotransferase: C3L23_08095.
- L-Isoleucine <=> (S)-3-Methyl-2-oxopentanoic acid. L-Isoleucine + 2-Oxoglutarate <=> (S)-3-Methyl-2-oxopentanoic acid + L-Glutamate (R02199, EC 2.6.1.42). Catalysed by branched-chain amino acid aminotransferase: C3L23_08095.
